# Protein homeostasis > autophagy > phagophore expansion > ATG8-binding cargo receptor activities > cargo receptor protein (PUX7/8/9/13)

Organism: Phyllostachys edulis
Source: MapMan bin assignment (PLAZA 5.0)

Genes assigned to this bin (5):
- PH02Gene17202
- PH02Gene07220
- PH02Gene00357
- PH02Gene31074
- PH02Gene20600

Identifier: 19.3.3.1.4
Parent bin: Protein homeostasis > autophagy > phagophore expansion > ATG8-binding cargo receptor activities
